Multi-process regulation > SnRK1-kinase regulatory system > SnRK1 protein kinase complex > regulatory subunit gamma
Saccharum spontaneum, MapMan bin assignment (PLAZA 5.0)

Identifier: 27.3.1.3
Parent bin: Multi-process regulation > SnRK1-kinase regulatory system > SnRK1 protein kinase complex

Genes assigned to this bin (12):
- Sspon.03G0012400-2B
- Sspon.03G0012400-1A
- Sspon.03G0000380-1P
- Sspon.05G0013010-2B
- Sspon.05G0013010-3C
- Sspon.03G0012400-3C
- Sspon.05G0013010-4D
- Sspon.03G0000380-2D
- Sspon.03G0010600-1P
- Sspon.03G0010600-2B
- Sspon.03G0000380-1A
- Sspon.05G0013010-1A
